One subsystem of AGORA2 Blautia luti ERR1022379, a genome-scale metabolic model of Blautia luti ERR1022379, version 2.01: 18 reactions and 4 genes.

1. Hydrolysis of L-alanyl-L-aspartate, EC 3.4.11.23
   L-alanyl-L-aspartate + H2O <-> L-alanine + L-aspartate  (cytosol)
   Genes: (ERR1022379.contigs.RAST.CDS.2921 or ERR1022379.contigs.RAST.CDS.1040) or ERR1022379.contigs.RAST.CDS.1506 or ERR1022379.contigs.RAST.CDS.2954

2. Hydrolysis of L-alanyl-L-glutamine, EC 3.4.11.23
   L-alanyl-L-glutamine + H2O <-> L-alanine + L-glutamine  (cytosol)
   Genes: (ERR1022379.contigs.RAST.CDS.2921 or ERR1022379.contigs.RAST.CDS.1040) or ERR1022379.contigs.RAST.CDS.1506 or ERR1022379.contigs.RAST.CDS.2954

3. Hydrolysis of L-alanyl-L-glutamate, EC 3.4.11.23
   L-alanyl-L-glutamate + H2O <-> L-alanine + L-glutamate  (cytosol)
   Genes: (ERR1022379.contigs.RAST.CDS.2921 or ERR1022379.contigs.RAST.CDS.1040) or ERR1022379.contigs.RAST.CDS.1506 or ERR1022379.contigs.RAST.CDS.2954

4. Hydrolysis of L-alanylglycine, EC 3.4.11.23
   L-alanylglycine + H2O <-> L-alanine + Glycine  (cytosol)
   Genes: (ERR1022379.contigs.RAST.CDS.1040 or ERR1022379.contigs.RAST.CDS.2921) or ERR1022379.contigs.RAST.CDS.1506 or ERR1022379.contigs.RAST.CDS.2954

5. Hydrolysis of L-alanyl-L-histidine, EC 3.4.11.23
   L-alanyl-L-histidine + H2O <-> L-alanine + L-histidine  (cytosol)
   Genes: (ERR1022379.contigs.RAST.CDS.1040 or ERR1022379.contigs.RAST.CDS.2921) or ERR1022379.contigs.RAST.CDS.1506 or ERR1022379.contigs.RAST.CDS.2954

6. Hydrolysis of L-alanyl-L-leucine, EC 3.4.11.23
   L-alanyl-L-leucine + H2O <-> L-alanine + L-leucine  (cytosol)
   Genes: (ERR1022379.contigs.RAST.CDS.2921 or ERR1022379.contigs.RAST.CDS.1040) or ERR1022379.contigs.RAST.CDS.1506 or ERR1022379.contigs.RAST.CDS.2954

7. Hydrolysis of L-alanyl-L-threonine, EC 3.4.11.23
   L-alanyl-L-threonine + H2O <-> L-alanine + L-threonine  (cytosol)
   Genes: (ERR1022379.contigs.RAST.CDS.1040 or ERR1022379.contigs.RAST.CDS.2921) or ERR1022379.contigs.RAST.CDS.1506 or ERR1022379.contigs.RAST.CDS.2954

8. Hydrolysis of L-methionyl-L-alanine, EC 3.4.11.23
   H2O + L-methionyl-L-alanine <-> L-alanine + L-methionine  (cytosol)
   Genes: (ERR1022379.contigs.RAST.CDS.1040 or ERR1022379.contigs.RAST.CDS.2921) or ERR1022379.contigs.RAST.CDS.1506 or ERR1022379.contigs.RAST.CDS.2954

9. Hydrolysis of Glycyl-L-methionine, EC 3.4.11.23
   Glycyl-L-methionine + H2O <-> Glycine + L-methionine  (cytosol)
   Genes: (ERR1022379.contigs.RAST.CDS.1040 or ERR1022379.contigs.RAST.CDS.2921) or ERR1022379.contigs.RAST.CDS.1506 or ERR1022379.contigs.RAST.CDS.2954

10. Hydrolysis of Glycyl-L-asparagine, EC 3.4.11.23
   Glycyl-L-asparagine + H2O <-> L-asparagine + Glycine  (cytosol)
   Genes: (ERR1022379.contigs.RAST.CDS.1040 or ERR1022379.contigs.RAST.CDS.2921) or ERR1022379.contigs.RAST.CDS.1506 or ERR1022379.contigs.RAST.CDS.2954

11. Hydrolysis of Glycyl-L-aspartate, EC 3.4.11.23
   Glycyl-L-aspartate + H2O <-> L-aspartate + Glycine  (cytosol)
   Genes: (ERR1022379.contigs.RAST.CDS.2921 or ERR1022379.contigs.RAST.CDS.1040) or ERR1022379.contigs.RAST.CDS.1506 or ERR1022379.contigs.RAST.CDS.2954

12. Hydrolysis of Glycyl-L-glutamine, EC 3.4.11.23
   Glycyl-L-glutamine + H2O <-> L-glutamine + Glycine  (cytosol)
   Genes: (ERR1022379.contigs.RAST.CDS.2921 or ERR1022379.contigs.RAST.CDS.1040) or ERR1022379.contigs.RAST.CDS.1506 or ERR1022379.contigs.RAST.CDS.2954

13. Hydrolysis of Glycyl-L-glutamate, EC 3.4.11.23
   Glycyl-L-glutamate + H2O <-> L-glutamate + Glycine  (cytosol)
   Genes: (ERR1022379.contigs.RAST.CDS.1040 or ERR1022379.contigs.RAST.CDS.2921) or ERR1022379.contigs.RAST.CDS.1506 or ERR1022379.contigs.RAST.CDS.2954

14. Hydrolysis of Glycylleucine, EC 3.4.11.2
   Glycylleucine + H2O <-> Glycine + L-leucine  (cytosol)
   Genes: (ERR1022379.contigs.RAST.CDS.2921 or ERR1022379.contigs.RAST.CDS.1040) or ERR1022379.contigs.RAST.CDS.1506 or ERR1022379.contigs.RAST.CDS.2954

15. Hydrolysis of Glycylphenylalanine, EC 3.4.11.2
   Glycylphenylalanine + H2O <-> Glycine + L-phenylalanine  (cytosol)
   Genes: (ERR1022379.contigs.RAST.CDS.2921 or ERR1022379.contigs.RAST.CDS.1040) or ERR1022379.contigs.RAST.CDS.1506 or ERR1022379.contigs.RAST.CDS.2954

16. Hydrolysis of Prolylglycine, EC 3.4.13.18
   Glycylproline + H2O <-> Glycine + L-proline  (cytosol)
   Genes: (ERR1022379.contigs.RAST.CDS.1040 or ERR1022379.contigs.RAST.CDS.2921) or ERR1022379.contigs.RAST.CDS.1506 or ERR1022379.contigs.RAST.CDS.2954

17. Hydrolysis of Glycyl-L-tyrosine, EC 3.4.11.23
   Glycyl-L-tyrosine + H2O <-> Glycine + L-tyrosine  (cytosol)
   Genes: (ERR1022379.contigs.RAST.CDS.1040 or ERR1022379.contigs.RAST.CDS.2921) or ERR1022379.contigs.RAST.CDS.1506 or ERR1022379.contigs.RAST.CDS.2954

18. Gly-Cys aminopeptidase
   Gly-Cys + H2O -> L-cysteine + Glycine  (cytosol)
   Genes: (ERR1022379.contigs.RAST.CDS.2921 or ERR1022379.contigs.RAST.CDS.1040) or ERR1022379.contigs.RAST.CDS.1506 or ERR1022379.contigs.RAST.CDS.2954

Subsystem: Peptide metabolism